Organism: Prasinoderma coloniale
Source: MapMan bin assignment (PLAZA 5.0)

Genes assigned to this bin (4):
PRCOL_00006182, PRCOL_00003173, PRCOL_00005490, PRCOL_00001016

MapMan bin: Solute transport > carrier-mediated transport > manganese/calcium cation transporter (BICAT)
Identifier: 24.2.20
Parent bin: Solute transport > carrier-mediated transport
